Organism: Campylobacter blaseri. Proteins placed by automatic annotation (unreviewed entries).

Sub-pathway: 7,8-diaminononanoate from 8-amino-7-oxononanoate (SAM route)
Step 1 of 1: adenosylmethionine--8-amino-7-oxononanoate transaminase (EC 2.6.1.62). Genes: bioA (CQ405_00895, A0A2P8R3Q4)
  (8S)-8-amino-7-oxononanoate + S-adenosyl-L-methionine = S-adenosyl-4-methylsulfanyl-2-oxobutanoate + (7R,8S)-7,8-diammoniononanoate [RHEA:16861]

Sub-pathway: biotin from 7,8-diaminononanoate
Step 1 of 2: dethiobiotin synthase (EC 6.3.3.3). Genes: bioD (CQ405_00910, A0A2P8R3T4)
  (7R,8S)-7,8-diammoniononanoate + CO2 + ATP = (4R,5S)-dethiobiotin + ADP + phosphate + 3 H(+) [RHEA:15805]
  (7R,8S)-8-amino-7-(carboxyamino)nonanoate + ATP = (4R,5S)-dethiobiotin + ADP + phosphate + H(+) [RHEA:63684]
Step 2 of 2: biotin synthase (EC 2.8.1.6). Genes: bioB (CQ405_05700, A0A2P8R0N3)
  (4R,5S)-dethiobiotin + (sulfur carrier)-SH + 2 reduced [2Fe-2S]-[ferredoxin] + 2 S-adenosyl-L-methionine = (sulfur carrier)-H + biotin + 2 5'-deoxyadenosine + 2 L-methionine + 2 oxidized [2Fe-2S]-[ferredoxin] [RHEA:22060]

Pathway: biotin biosynthesis (cofactor biosynthesis) in Campylobacter blaseri.
